Bacterial chemotaxis - Phyllobacterium pellucidum
KEGG pathway pped02030
Organism: Phyllobacterium pellucidum (Prokaryotes > Bacteria > Alphaproteobacteria > Phyllobacterium)
Genes are placed on KEGG's reference pathway by orthology. The organism may not use every step.
Only part of this genome's gene assignments is listed here.
Class: Cellular Processes > Cell motility

Interactions and regulation (reference wiring, genes placed by orthology)
  Key: -> activation, -| inhibition, => induced expression, =| repressed expression, --- binding, -+- dissociation, ..> indirect effect, -/- lost interaction, ... state change.
  D-Ribose -> LLE51_005775 [rbsB]/LLE51_009655 [rbsB]

Genes
  LLE51_005775: sugar ABC transporter substrate-binding protein [K10439]
  LLE51_009655: ABC transporter substrate-binding protein [K10439]
